A KEGG organism pathway
Organism: Glycine max (soybean) (Eukaryotes > Plants > Eudicots > Pea family)
Derived from the reference map by orthology, which does not show that the pathway is active here.

Reaction sequence 1:
1) L-Glutamate => 4-Aminobutanoate. L-Glutamate <=> 4-Aminobutanoate + CO2 (R00261, EC 4.1.1.15). Catalysed by glutamate decarboxylase: 100781791, 100782330, 100783047, 100787167, 100791696, 100796475, GAD (100796533), 100812201, GAD (547724).
2) 4-Aminobutanoate <=> Succinate semialdehyde. 4-Aminobutanoate + Pyruvate <=> Succinate semialdehyde + L-Alanine (R10178, EC 2.6.1.96). Catalysed by 4-aminobutyrate---pyruvate transaminase: 100792355, 100815181.
3) Succinate semialdehyde => Succinate. Succinate semialdehyde + NAD+ + H2O <=> Succinate + NADH + H+ (R00713, EC 1.2.1.24). Catalysed by succinate-semialdehyde dehydrogenase, mitochondrial: ALDH5F1 (100793318), ALDH5F2 (100808318).

Further reactions:
* L-Glutamate <=> Ammonia + 2-Oxoglutarate. L-Glutamate + NAD+ + H2O <=> 2-Oxoglutarate + Ammonia + NADH + H+ (R00243, EC 1.4.1.3). Catalysed by glutamate dehydrogenase (NAD(P)+): 100777869, 100789509, 100793231, 100801250, 100801991, GDH1 (547687), GDH2 (547688).
* L-Glutamine + 2-Oxoglutarate => L-Glutamate. 2 L-Glutamate + NAD+ <=> L-Glutamine + 2-Oxoglutarate + NADH + H+ (R00093, EC 1.4.1.14). Catalysed by glutamate synthase (NADH): 100815931.
* L-Glutamate <=> Ammonia + 2-Oxoglutarate. L-Glutamate + NADP+ + H2O <=> 2-Oxoglutarate + Ammonia + NADPH + H+ (R00248, EC 1.4.1.3, 1.4.1.4). Catalysed by glutamate dehydrogenase (NAD(P)+): 100777869, 100789509, 100793231, 100801250, 100801991, GDH1, GDH2; glutamate dehydrogenase (NADP+): 100788009, 100809032.
* L-Glutamate => L-Glutamine. ATP + L-Glutamate + Ammonia <=> ADP + Orthophosphate + L-Glutamine (R00253, EC 6.3.1.2). Catalysed by glutamine synthetase: 100780873, 100794457, 100817922, GS1alpha (547620), GS1GAMMA2 (547621), GS1-GAMMA (547798), GS (547953), GS-2 (548036), GS (548082).
* L-Glutamine => Ammonia + L-Glutamate. L-Glutamine + H2O <=> L-Glutamate + Ammonia (R00256, EC 6.3.5.5). Catalysed by carbamoyl-phosphate synthase large subunit: 100797877, 100819867; carbamoyl-phosphate synthase small subunit: 100776931, 100788470, 100806168.
* L-Glutamine => Carbamoyl phosphate. 2 ATP + L-Glutamine + HCO3- + H2O <=> 2 ADP + Orthophosphate + L-Glutamate + Carbamoyl phosphate (R00575, EC 6.3.5.5). Catalysed by carbamoyl-phosphate synthase large subunit: 100797877, 100819867; carbamoyl-phosphate synthase small subunit: 100776931, 100788470, 100806168.
* 2-Oxoglutaramate => 2-Oxoglutarate. 2-Oxoglutaramate + H2O <=> 2-Oxoglutarate + Ammonia (R00269, EC 3.5.1.3). Catalysed by omega-amidase: 100817195.
* L-Glutamine => D-Glucosamine 6-phosphate. L-Glutamine + D-Fructose 6-phosphate <=> L-Glutamate + D-Glucosamine 6-phosphate (R00768, EC 2.6.1.16). Catalysed by glutamine---fructose-6-phosphate transaminase (isomerizing): 100779312, 100792835.
* L-Glutamine => 5-Phosphoribosylamine. 5-Phosphoribosylamine + Diphosphate + L-Glutamate <=> L-Glutamine + 5-Phospho-alpha-D-ribose 1-diphosphate + H2O (R01072, EC 2.4.2.14). Catalysed by amidophosphoribosyltransferase: 100791919, 100797730, 100801720, PUR1 (548065).
* (S)-1-Pyrroline-5-carboxylate <=> L-Glutamate. (S)-1-Pyrroline-5-carboxylate + NAD+ + 2 H2O <=> L-Glutamate + NADH + H+ (R00707, EC 1.2.1.88). Catalysed by 1-pyrroline-5-carboxylate dehydrogenase: ALDH12A1 (100794466), ALDH12A3 (100806579), ALDH12A2 (100813821).
* (S)-1-Pyrroline-5-carboxylate <=> L-Glutamate. (S)-1-Pyrroline-5-carboxylate + NADP+ + 2 H2O <=> L-Glutamate + NADPH + H+ (R00708, EC 1.2.1.88). Catalysed by 1-pyrroline-5-carboxylate dehydrogenase: ALDH12A1, ALDH12A3, ALDH12A2.
* L-Alanine <=> Pyruvate. L-Alanine + 2-Oxoglutarate <=> Pyruvate + L-Glutamate (R00258, EC 2.6.1.2). Catalysed by alanine transaminase: ALAAT1 (100127413), 100776235; glutamate--glyoxylate aminotransferase: ALAAT2 (100127414), 100787173.
* L-Alanine => Pyruvate. L-Alanine + Glyoxylate <=> Pyruvate + Glycine (R00369, EC 2.6.1.44). Catalysed by alanine-glyoxylate transaminase / (R)-3-amino-2-methylpropionate-pyruvate transaminase: 100170733, 100170738, 100780526, 100797583, 100804017, 100819821; alanine-glyoxylate transaminase / serine-glyoxylate transaminase / serine-pyruvate transaminase: 100786630, 732565; glutamate--glyoxylate aminotransferase: ALAAT2, 100787173.
* 2-Oxosuccinamate => Oxaloacetate. 2-Oxosuccinamate + H2O <=> Oxaloacetate + Ammonia (R00348, EC 3.5.1.3). Catalysed by omega-amidase: 100817195.
* L-Aspartate <=> Oxaloacetate. L-Aspartate + 2-Oxoglutarate <=> Oxaloacetate + L-Glutamate (R00355, EC 2.6.1.1). Catalysed by aspartate aminotransferase, chloroplastic: 100811514, 547792; aspartate aminotransferase, cytoplasmic: 100804162, AAT (547509); aspartate aminotransferase, mitochondrial: 100814593, 547813.
* L-Aspartate => Oxaloacetate. L-Aspartate + H2O + Oxygen <=> Oxaloacetate + Ammonia + Hydrogen peroxide (R00357, EC 1.4.3.16). Catalysed by L-aspartate oxidase: 100782806.
* L-Asparagine => L-Aspartate. L-Asparagine + H2O <=> L-Aspartate + Ammonia (R00485, EC 3.5.1.1). Catalysed by L-asparaginase / beta-aspartyl-peptidase: 100796941, 100799400, 100803038, 100812187, ASP1 (547703).
* L-Aspartate <=> L-Asparagine. ATP + L-Aspartate + L-Glutamine + H2O <=> AMP + Diphosphate + L-Asparagine + L-Glutamate (R00578, EC 6.3.5.4). Catalysed by asparagine synthase (glutamine-hydrolysing): 100788806, 100797022, 100798318, 547877, AS2 (547894), AS1 (547895), 732660.
* L-Aspartate => N6-(1,2-Dicarboxyethyl)-AMP. GTP + IMP + L-Aspartate <=> GDP + Orthophosphate + N6-(1,2-Dicarboxyethyl)-AMP (R01135, EC 6.3.4.4). Catalysed by adenylosuccinate synthase: 100792329, 100811618.
* N6-(1,2-Dicarboxyethyl)-AMP => Fumarate. N6-(1,2-Dicarboxyethyl)-AMP <=> Fumarate + AMP (R01083, EC 4.3.2.2). Catalysed by adenylosuccinate lyase: 100801575, 100818533.
* L-Aspartate => N-Carbamoyl-L-aspartate. Carbamoyl phosphate + L-Aspartate <=> Orthophosphate + N-Carbamoyl-L-aspartate (R01397, EC 2.1.3.2). Catalysed by aspartate carbamoyltransferase catalytic subunit: 100787097, 100796746, 100802354, 100815285.
* L-Aspartate => N-(L-Arginino)succinate. ATP + L-Citrulline + L-Aspartate <=> AMP + Diphosphate + N-(L-Arginino)succinate (R01954, EC 6.3.4.5). Catalysed by argininosuccinate synthase: 100499845, 100795886, 100797468, 100816038.
* N-(L-Arginino)succinate => Fumarate. N-(L-Arginino)succinate <=> Fumarate + L-Arginine (R01086, EC 4.3.2.1). Catalysed by argininosuccinate lyase: 100780483, 100796544.

Compounds on the reference map, across all species:
Ammonia; Pyruvate; L-Glutamate; 2-Oxoglutarate; Oxaloacetate; L-Alanine; Succinate; L-Aspartate; L-Glutamine; Fumarate; L-Asparagine; Citrate; Carbamoyl phosphate; Succinate semialdehyde; 4-Aminobutanoate; D-Glucosamine 6-phosphate; D-Aspartate; N-Carbamoyl-L-aspartate; 2-Oxoglutaramate; N-Acetyl-L-aspartate; 2-Oxosuccinamate; 5-Phosphoribosylamine; N-(L-Arginino)succinate; N6-(1,2-Dicarboxyethyl)-AMP; (S)-1-Pyrroline-5-carboxylate; N-Acetylaspartylglutamate; beta-Citryl-L-glutamate; N-Acetylaspartylglutamylglutamate

The pathway described above: Alanine, aspartate and glutamate metabolism - Glycine max (soybean)
KEGG pathway gmx00250
Class: Metabolism > Amino acid metabolism

Modules complete in this genome:
* GABA (gamma-Aminobutyrate) shunt (M00027)

Related pathways:
* Glycolysis / Gluconeogenesis; Citrate cycle (TCA cycle); Arginine biosynthesis; Purine metabolism; Pyrimidine metabolism; Glycine, serine and threonine metabolism; Monobactam biosynthesis; Lysine biosynthesis; Arginine and proline metabolism; Histidine metabolism; beta-Alanine metabolism; Cyanoamino acid metabolism; D-Amino acid metabolism; Glutathione metabolism; Amino sugar and nucleotide sugar metabolism; Pyruvate metabolism; Glyoxylate and dicarboxylate metabolism; Butanoate metabolism; C5-Branched dibasic acid metabolism; Nicotinate and nicotinamide metabolism; Pantothenate and CoA biosynthesis; Porphyrin metabolism; Nitrogen metabolism

References:
* Nishizuka Y et al. [Cellular Functions and Metabolic Maps] (In Japanese) Tokyo Kagaku Dojin (1997)
* Wu G. Intestinal mucosal amino acid catabolism. J Nutr 128:1249-52 (1998) PMID:9687539
